One CAZy family.
Activities in Family: : [retaining] arabinoxylan-specific endo-β-1,4-xylanase (EC 3.2.1.-); [retaining] β-1,3-glucanase (EC 3.2.1.-); β-1,3-mannanase (EC 3.2.1.-); β-rutinosidase /α-L-rhamnose-(1,6)-β-D-glucosidase (EC 3.2.1.-); Endo-β-1,4-glucanase (xanthanase) (EC 3.2.1.-); Glucomannan-specific endo-β-1,4-glucanase (EC 3.2.1.-); Mannan exo-β-1,4-mannosidase (EC 3.2.1.-); Steryl β-glucosidase (EC 3.2.1.104); Endoglycosylceramidase (EC 3.2.1.123); Chitosanase (EC 3.2.1.132); β-D-galactofuranosidase (EC 3.2.1.146); β-primeverosidase (EC 3.2.1.149); Oligoxyloglucan reducing-end-specific cellobiohydrolase (EC 3.2.1.150); Xyloglucan-specific endo-β-1,4-glucanase / endo-xyloglucanase (EC 3.2.1.151); Endo-β-1,6-galactanase (EC 3.2.1.164); Hesperidin 6-O-α-L-rhamnosyl-β-glucosidase (EC 3.2.1.168); β-glucosidase (EC 3.2.1.21); β-galactosidase (EC 3.2.1.23); β-mannosidase (EC 3.2.1.25); Xylan β-1,4-xylosidase (EC 3.2.1.37); Endo-β-1,3-glucanase / laminarinase (EC 3.2.1.39); Endo-β-1,4-glucanase (EC 3.2.1.4); β-glucosylceramidase (EC 3.2.1.45); β-galactosylceramidase (EC 3.2.1.46); β-N-acetylhexosaminidase (EC 3.2.1.52); α-L-arabinofuranosidase (EC 3.2.1.55); Exo-β-1,3-glucanase (EC 3.2.1.58); Endo-β-1,3(4)-glucanase / lichenase-laminarinase (EC 3.2.1.6); Lichenase / endo-β-1,3-1,4-glucanase (EC 3.2.1.73); Exo-β-1,4-glucanase / cellodextrinase (EC 3.2.1.74); Endo-β-1,6-glucanase (EC 3.2.1.75); Endo-β-1,4-mannanase (EC 3.2.1.78); Endo-β-1,4-xylanase (EC 3.2.1.8); Cellobiohydrolase (EC 3.2.1.91);
Activities in Sub Family: No known activity in this subfamily.
Mechanism: Retaining e
Clan: GH-A
3D Structure Status: ( β / α ) 8 barrel
Catalytic Nucleophile/Base: Glu (experimental)
Catalytic Proton Donor: Glu (experimental)

The entry described above is Glycoside Hydrolase family GH5_51.